Glyoxylate and dicarboxylate metabolism - Oenanthe melanoleuca (Eastern black-eared wheatear)
KEGG pathway oma00630
Organism: Oenanthe melanoleuca (Eastern black-eared wheatear) (Eukaryotes > Animals > Birds > Passeriformes)
Derived from the reference map by orthology, which does not show that the pathway is active here.
Class: Metabolism > Carbohydrate metabolism

[Propanoyl-CoA metabolism, propanoyl-CoA => succinyl-CoA (module M00741, complete in this genome)]
1) Propanoyl-CoA => (S)-Methylmalonyl-CoA. ATP + Propanoyl-CoA + HCO3- <=> ADP + Orthophosphate + (S)-Methylmalonyl-CoA (R01859, EC 6.4.1.3). Catalysed by propionyl-CoA carboxylase alpha subunit: PCCA (130256384); propionyl-CoA carboxylase beta subunit: PCCB (130256992).
2) (S)-Methylmalonyl-CoA => (R)-Methylmalonyl-CoA. (R)-Methylmalonyl-CoA <=> (S)-Methylmalonyl-CoA (R02765, EC 5.1.99.1). Catalysed by methylmalonyl-CoA/ethylmalonyl-CoA epimerase: MCEE (130257571).
3) (R)-Methylmalonyl-CoA <=> Succinyl-CoA (R00833, EC 5.4.99.2). Catalysed by methylmalonyl-CoA mutase: MMUT (130251546).

[Photorespiration (module M00532, partly present)]
1) D-Ribulose 1,5-bisphosphate => 2-Phosphoglycolate + 3-Phospho-D-glycerate. Reaction R03140. No gene is listed for this step.
2) 2-Phosphoglycolate => Glycolate. 2-Phosphoglycolate + H2O <=> Glycolate + Orthophosphate (R01334, EC 3.1.3.18). Catalysed by phosphoglycolate phosphatase: PGP (130259075).
3) Glycolate + Oxygen <=> Glyoxylate + Hydrogen peroxide (R00475, EC 1.1.3.15). Catalysed by (S)-2-hydroxy-acid oxidase: HAO1 (130251490), HAO2 (130265022).
4) Hydrogen peroxide => Oxygen. 2 Hydrogen peroxide <=> Oxygen + 2 H2O (R00009, EC 1.11.1.6). Catalysed by catalase: CAT (130253515).
5) From the product of step 3: Glyoxylate + L-Glutamate => 2-Oxoglutarate + Glycine. Glycine + 2-Oxoglutarate <=> Glyoxylate + L-Glutamate (R00372, EC 2.6.1.44). Catalysed by alanine-glyoxylate transaminase / serine-glyoxylate transaminase / serine-pyruvate transaminase: AGXT (130256797).
Alternative to step 5: Glyoxylate => Glycine. L-Alanine + Glyoxylate <=> Pyruvate + Glycine (R00369, EC 2.6.1.44). Catalysed by alanine-glyoxylate transaminase / serine-glyoxylate transaminase / serine-pyruvate transaminase: AGXT.
6) Glycine => L-Serine. 5,10-Methylenetetrahydrofolate + Glycine + H2O <=> Tetrahydrofolate + L-Serine (R00945, EC 2.1.2.1). Catalysed by glycine hydroxymethyltransferase: SHMT2 (130265693), SHMT1 (130259261).
7) L-Serine + Glyoxylate <=> Hydroxypyruvate + Glycine (R00588, EC 2.6.1.45). Catalysed by alanine-glyoxylate transaminase / serine-glyoxylate transaminase / serine-pyruvate transaminase: AGXT.
8) Hydroxypyruvate => D-Glycerate. D-Glycerate + NAD+ <=> Hydroxypyruvate + NADH + H+ (R01388, EC 1.1.1.81). Catalysed by glyoxylate/hydroxypyruvate reductase: GRHPR (130264786). Alternatively: D-Glycerate + NADP+ <=> Hydroxypyruvate + NADPH + H+ (R01392, EC 1.1.1.79, 1.1.1.81). Catalysed by glyoxylate/hydroxypyruvate reductase: GRHPR.
9) D-Glycerate => 3-Phospho-D-glycerate. Reaction R01514. No gene is listed for this step.
10) From the product of step 7: Glycine => Ammonia. Glycine + Tetrahydrofolate + NAD+ <=> 5,10-Methylenetetrahydrofolate + Ammonia + CO2 + NADH + H+ (R01221, EC 1.4.1.27). Catalysed by glycine cleavage system P protein (glycine dehydrogenase): GLDC (130265650); dihydrolipoyl dehydrogenase: DLD (130263377); glycine cleavage system T protein (aminomethyltransferase): AMT (130258174); glycine cleavage system H protein: GCSH (130257985).

[Glyoxylate cycle (module M00012, partly present)]
1) Acetyl-CoA + Oxaloacetate <=> Citrate. Citrate + CoA <=> Acetyl-CoA + H2O + Oxaloacetate (R00351, EC 2.3.3.1). Catalysed by citrate synthase: CS (130265699).
2) Citrate <=> cis-Aconitate. Citrate <=> cis-Aconitate + H2O (R01325, EC 4.2.1.3). Catalysed by aconitate hydratase: ACO1 (130265552), ACO2 (130265075).
3) cis-Aconitate <=> Isocitrate. Isocitrate <=> cis-Aconitate + H2O (R01900, EC 4.2.1.3). Catalysed by aconitate hydratase: ACO1, ACO2.
4) Isocitrate => Glyoxylate. Reaction R00479. No gene is listed for this step.
5) Acetyl-CoA + Glyoxylate => (S)-Malate. Reaction R00472 or R00473 then R10612. No gene is listed for this step.
6) (S)-Malate <=> Oxaloacetate. (S)-Malate + NAD+ <=> Oxaloacetate + NADH + H+ (R00342, EC 1.1.1.37). Catalysed by malate dehydrogenase: MDH1 (130251867); malate dehydrogenase: MDH2 (130261041).

[Further reactions]
Acetyl-CoA => Acetoacetyl-CoA. 2 Acetyl-CoA <=> CoA + Acetoacetyl-CoA (R00238, EC 2.3.1.9). Catalysed by acetyl-CoA C-acetyltransferase: ACAT2 (130251176), ACAT1 (130253671).
(2S)-Ethylmalonyl-CoA <=> (2R)-Ethylmalonyl-CoA (R09979, EC 5.1.99.1). Catalysed by methylmalonyl-CoA/ethylmalonyl-CoA epimerase: MCEE.
Glycolate <=> Glyoxylate. Glycolate + NADP+ <=> Glyoxylate + NADPH + H+ (R00465, EC 1.1.1.79). Catalysed by glyoxylate/hydroxypyruvate reductase: GRHPR.
L-Glutamate => L-Glutamine. ATP + L-Glutamate + Ammonia <=> ADP + Orthophosphate + L-Glutamine (R00253, EC 6.3.1.2). Catalysed by glutamine synthetase: 130260138, GLUL (130256511).
Hydroxypyruvate <=> 2-Hydroxy-3-oxopropanoate (R01394, EC 5.3.1.22). Catalysed by hydroxypyruvate isomerase: HYI (130256043).
D-Glycerate => 2-Phospho-D-glycerate. D-Glycerate + ATP <=> 2-Phospho-D-glycerate + ADP (R08572, EC 2.7.1.165). Catalysed by glycerate 2-kinase: GLYCTK (130258283).
Acetate => Acetyl-CoA. ATP + Acetate + CoA <=> AMP + Diphosphate + Acetyl-CoA (R00235, EC 6.2.1.1). Catalysed by acetyl-CoA synthetase: ACSS1 (130251147), ACSS2 (130261185), 130254038.
4-Hydroxy-2-oxoglutarate <=> Pyruvate + Glyoxylate (R00470, EC 4.1.3.16). Catalysed by 4-hydroxy-2-oxoglutarate aldolase: HOGA1 (130254728).
N-Formylderivatives => Formate. L-Formylkynurenine + H2O <=> Formate + L-Kynurenine (R01959, EC 3.5.1.9). Catalysed by arylformamidase: AFMID (130260645).

[Compounds on the reference map, across all species]
Oxygen; CO2; Ammonia; Pyruvate; Acetyl-CoA; L-Glutamate; 2-Oxoglutarate; Hydrogen peroxide; Acetate; Oxaloacetate; Glycine; Succinate; Glyoxylate; Formate; L-Glutamine; L-Serine; Succinyl-CoA; Propanoyl-CoA; Glycerone phosphate; Butanoyl-CoA; (S)-Malate; Citrate; Glycolate; Hydroxypyruvate; 3-Phospho-D-glycerate; Oxalate; D-Glycerate; Glycolaldehyde; Isocitrate; Oxalyl-CoA; Acetoacetyl-CoA; cis-Aconitate; meso-Tartaric acid; 2-Phospho-D-glycerate; (S)-Methylmalonyl-CoA; Formyl-CoA; Crotonoyl-CoA; Pentanoyl-CoA; (R,R)-Tartaric acid; Dihydroxyfumarate; 2-Phosphoglycolate; 4-Hydroxy-2-oxoglutarate; 2-Hydroxy-3-oxopropanoate; D-Ribulose 1,5-bisphosphate; (R)-Methylmalonyl-CoA; Ethylene glycol; Mesaconate; 3-Ethylmalate; 3-Oxalomalate; 3-Propylmalate; Formyl phosphate; 2-Hydroxy-3-oxoadipate; 2-Hydroxy-3-oxosuccinate; trans-2,3-Epoxysuccinate; (R)-3-Hydroxybutanoyl-CoA; L-threo-3-Methylaspartate; L-Malyl-CoA; L-erythro-3-Methylmalyl-CoA; 2-Methylfumaryl-CoA; N-Formylderivatives; (2S)-Ethylmalonyl-CoA; (2S)-Methylsuccinyl-CoA; (2R)-Ethylmalonyl-CoA; D-Ribulose 1-phosphate

[Modules complete in this genome]
Propanoyl-CoA metabolism, propanoyl-CoA => succinyl-CoA (M00741)
Glycine cleavage system (M00621)

[Related pathways]
Glycolysis / Gluconeogenesis; Citrate cycle (TCA cycle); Pentose phosphate pathway; Ascorbate and aldarate metabolism; Fatty acid degradation; Purine metabolism; Alanine, aspartate and glutamate metabolism; Glycine, serine and threonine metabolism; Pyruvate metabolism; Vitamin B6 metabolism; Nitrogen metabolism
